# signalling > receptor kinases > wheat LRK10 like;protein > postranslational modification > kinase;protein

Organism: Chlamydomonas reinhardtii
Source: MapMan bin assignment (MapMan 3, JGI v5.5)

signalling > receptor kinases > wheat LRK10 like;protein > postranslational modification > kinase;protein > postranslational modification (1):
- CHLRE_02g087750v5 (uncharacterized protein)

Parent bin: signalling > receptor kinases > wheat LRK10 like;protein > postranslational modification
Child terms with annotated genes: signalling > receptor kinases > wheat LRK10 like;protein > postranslational modification > kinase;protein > postranslational modification (1)
